Fructose and mannose metabolism - Cyclobacterium marinum
KEGG pathway cmr00051
Organism: Cyclobacterium marinum (Prokaryotes > Bacteria > Bacteroidota > Cyclobacterium)
Derived from the reference map by orthology, which does not show that the pathway is active here.
Class: Metabolism > Carbohydrate metabolism

GDP-L-Fuc biosynthesis, GDP-Man => GDP-L-Fuc (module M01016, complete in this genome):
1. GDP-mannose => GDP-4-dehydro-6-deoxy-D-mannose. GDP-mannose <=> GDP-4-dehydro-6-deoxy-D-mannose + H2O (R00888, EC 4.2.1.47). Catalysed by GDPmannose 4,6-dehydratase: Cycma_0693.
2. GDP-4-dehydro-6-deoxy-D-mannose => GDP-L-fucose. GDP-L-fucose + NADP+ <=> GDP-4-dehydro-6-deoxy-D-mannose + NADPH + H+ (R05692, EC 1.1.1.271). Catalysed by GDP-L-fucose synthase: Cycma_0694.

GDP-Man biosynthesis, Man => GDP-Man (module M01015, partly present):
1. D-Mannose => D-Mannose 6-phosphate. Reaction R01326. No gene is listed for this step.
2. D-Mannose 6-phosphate <=> D-Mannose 1-phosphate (R01818, EC 5.4.2.8). Catalysed by phosphomannomutase: Cycma_1088.
3. D-Mannose 1-phosphate => GDP-mannose. GTP + D-Mannose 1-phosphate <=> Diphosphate + GDP-mannose (R00885, EC 2.7.7.13). Catalysed by mannose-1-phosphate guanylyltransferase: Cycma_0695, Cycma_2797.

Further reactions:
  D-Fructose => D-Fructose 6-phosphate. ATP + D-Fructose <=> ADP + D-Fructose 6-phosphate (R00760, EC 2.7.1.4). Catalysed by fructokinase: Cycma_0897.
  D-Fructose 6-phosphate => D-Fructose 1,6-bisphosphate. ATP + D-Fructose 6-phosphate <=> ADP + D-Fructose 1,6-bisphosphate (R00756, EC 2.7.1.11). Catalysed by 6-phosphofructokinase 1: Cycma_0525, Cycma_3720, Cycma_4556.
  D-Fructose 1,6-bisphosphate => D-Fructose 6-phosphate. D-Fructose 1,6-bisphosphate + H2O <=> D-Fructose 6-phosphate + Orthophosphate (R00762, EC 3.1.3.11). Catalysed by fructose-1,6-bisphosphatase I: Cycma_1826.
  D-Fructose 1,6-bisphosphate <=> D-Glyceraldehyde 3-phosphate. D-Fructose 1,6-bisphosphate <=> Glycerone phosphate + D-Glyceraldehyde 3-phosphate (R01068, EC 4.1.2.13). Catalysed by fructose-bisphosphate aldolase, class II: Cycma_5064; fructose-bisphosphate aldolase, class I: Cycma_4537.
  D-Glyceraldehyde 3-phosphate <=> Glycerone phosphate (R01015, EC 5.3.1.1). Catalysed by triosephosphate isomerase (TIM): Cycma_1305.
  D-Fructose 1-phosphate <=> Glycerone phosphate + D-Glyceraldehyde (R02568, EC 4.1.2.13). Catalysed by fructose-bisphosphate aldolase, class II: Cycma_5064; fructose-bisphosphate aldolase, class I: Cycma_4537.
  GDP-mannose => GDP-D-mannuronate. GDP-mannose + H2O + 2 NAD+ <=> GDP-D-mannuronate + 2 NADH + 2 H+ (R00880, EC 1.1.1.132). Catalysed by GDP-mannose 6-dehydrogenase: Cycma_0720.
  Fructan => D-Fructose. Fructan(n+1) + H2O <=> D-Fructose + Fructan(n) (R00879, EC 3.2.1.80). Catalysed by fructan beta-fructosidase: Cycma_1062.
  L-Rhamnose <=> L-Rhamnulose (R02437, EC 5.3.1.14). Catalysed by L-rhamnose isomerase / sugar isomerase: Cycma_1609.
  2-Dehydro-3-deoxy-L-rhamnonate => (S)-Lactaldehyde. 2-Dehydro-3-deoxy-L-rhamnonate <=> (S)-Lactaldehyde + Pyruvate (R02261, EC 4.1.2.53). Catalysed by 2-dehydro-3-deoxy-L-rhamnonate aldolase: Cycma_2067.
  2-Dehydro-3-deoxy-L-rhamnonate => 2,4-Diketo-3-deoxy-L-fuconate. 2-Dehydro-3-deoxy-L-rhamnonate + NAD+ <=> 2,4-Diketo-3-deoxy-L-fuconate + NADH + H+ (R11339, EC 1.1.1.401). Catalysed by 2-dehydro-3-deoxy-L-rhamnonate dehydrogenase (NAD+): Cycma_1664.
  D-Sorbitol <=> D-Fructose. D-Sorbitol + NAD+ <=> D-Fructose + NADH + H+ (R00875, EC 1.1.1.14). Catalysed by L-iditol 2-dehydrogenase: Cycma_4042.
  alpha-D-Glucose <=> D-Fructose (R00878, EC 5.3.1.5). Catalysed by xylose isomerase: Cycma_5073.
  D-Allose 6-phosphate <=> D-Allulose 6-phosphate (R09030, EC 5.3.1.6). Catalysed by ribose 5-phosphate isomerase B: Cycma_1100.
  L-Fucose => L-Fucono-1,5-lactone. L-Fucose + NAD+ <=> L-Fucono-1,5-lactone + NADH + H+ (R08926, EC 1.1.1.122). Catalysed by D-threo-aldose 1-dehydrogenase: Cycma_2702.
  L-Fucono-1,5-lactone => L-Fuconate. L-Fucono-1,5-lactone + H2O <=> L-Fuconate (R10689, EC 3.1.1.120). Catalysed by L-fucono-1,5-lactonase: Cycma_3957.
  Mannitol <=> D-Fructose. Mannitol + NAD+ <=> D-Fructose + NADH + H+ (R00868, EC 1.1.1.67). Catalysed by mannitol 2-dehydrogenase: Cycma_1538.
  D-Mannitol 1-phosphate <=> Mannitol. D-Mannitol 1-phosphate + H2O <=> Mannitol + Orthophosphate (R02167, EC 3.1.3.22). Catalysed by mannitol-1-/sugar-/sorbitol-6-/2-deoxyglucose-6-phosphatase: Cycma_0196.

Other genes on the map:
  Cycma_3958: protein of unknown function DUF718 [K29028; EC 5.1.3.29]

Modules complete in this genome:
  GDP-L-Fuc biosynthesis, GDP-Man => GDP-L-Fuc (M01016)
